IMP biosynthesis via de novo pathway in Hallella colorans

Class: Purine metabolism. Proteins placed by automatic annotation (unreviewed entries).

Sub-pathway: N(1)-(5-phospho-D-ribosyl)glycinamide from 5-phospho-alpha-D-ribose 1-diphosphate
Step 1 of 2: amidophosphoribosyltransferase (EC 2.4.2.14). Genes: C7379_11165 (A0A2U0U7C4)
  5-phospho-beta-D-ribosylamine + L-glutamate + diphosphate = 5-phospho-alpha-D-ribose 1-diphosphate + L-glutamine + H2O [RHEA:14905]
Step 2 of 2: phosphoribosylamine--glycine ligase (EC 6.3.4.13). Genes: purD (C7379_10959, A0A2U0U7Z4)
  5-phospho-beta-D-ribosylamine + glycine + ATP = N(1)-(5-phospho-beta-D-ribosyl)glycinamide + ADP + phosphate + H(+) [RHEA:17453]

Sub-pathway: N(2)-formyl-N(1)-(5-phospho-D-ribosyl)glycinamide from N(1)-(5-phospho-D-ribosyl)glycinamide (10-formyl THF route)
Step 1 of 1: phosphoribosylglycinamide formyltransferase 1 (EC 2.1.2.2). Genes: purN (C7379_11017, A0A2U0U7G7)
  N(1)-(5-phospho-beta-D-ribosyl)glycinamide + (6R)-10-formyltetrahydrofolate = N(2)-formyl-N(1)-(5-phospho-beta-D-ribosyl)glycinamide + (6S)-5,6,7,8-tetrahydrofolate + H(+) [RHEA:15053]

Sub-pathway: 5-amino-1-(5-phospho-D-ribosyl)imidazole from N(2)-formyl-N(1)-(5-phospho-D-ribosyl)glycinamide
Step 1 of 2: phosphoribosylformylglycinamidine synthase (EC 6.3.5.3). Genes: purL (C7379_11211, A0A2U0U706)
  N(2)-formyl-N(1)-(5-phospho-beta-D-ribosyl)glycinamide + L-glutamine + ATP + H2O = 2-formamido-N(1)-(5-O-phospho-beta-D-ribosyl)acetamidine + L-glutamate + ADP + phosphate + H(+) [RHEA:17129]
Step 2 of 2: phosphoribosylformylglycinamidine cyclo-ligase (EC 6.3.3.1). Genes: C7379_101126 (A0A2U0UNX6)
  2-formamido-N(1)-(5-O-phospho-beta-D-ribosyl)acetamidine + ATP = 5-amino-1-(5-phospho-beta-D-ribosyl)imidazole + ADP + phosphate + H(+) [RHEA:23032]

Sub-pathway: 5-amino-1-(5-phospho-D-ribosyl)imidazole-4-carboxylate from 5-amino-1-(5-phospho-D-ribosyl)imidazole (N5-CAIR route)
Step 2 of 2: 5-(carboxyamino)imidazole ribonucleotide mutase (EC 5.4.99.18). Genes: purE (C7379_10344, A0A2U0UK11)
  5-carboxyamino-1-(5-phospho-D-ribosyl)imidazole + H(+) = 5-amino-1-(5-phospho-D-ribosyl)imidazole-4-carboxylate [RHEA:13193]

Sub-pathway: 5-amino-1-(5-phospho-D-ribosyl)imidazole-4-carboxamide from 5-amino-1-(5-phospho-D-ribosyl)imidazole-4-carboxylate
Step 1 of 2: phosphoribosylaminoimidazolesuccinocarboxamide synthase (EC 6.3.2.6). Genes: purC (C7379_101123, A0A2U0UNZ4)
  5-amino-1-(5-phospho-D-ribosyl)imidazole-4-carboxylate + L-aspartate + ATP = (2S)-2-[5-amino-1-(5-phospho-beta-D-ribosyl)imidazole-4-carboxamido]succinate + ADP + phosphate + 2 H(+) [RHEA:22628]
Step 2 of 2: adenylosuccinate lyase (EC 4.3.2.2). Genes: C7379_10535 (A0A2U0UH14)
  (2S)-2-[5-amino-1-(5-phospho-beta-D-ribosyl)imidazole-4-carboxamido]succinate = 5-amino-1-(5-phospho-beta-D-ribosyl)imidazole-4-carboxamide + fumarate [RHEA:23920]
  N(6)-(1,2-dicarboxyethyl)-AMP = fumarate + AMP [RHEA:16853]
